Organism: Ramlibacter lithotrophicus. Proteins placed by automatic annotation (unreviewed entries).

Sub-pathway: iminoaspartate from L-aspartate (oxidase route)
Step 1 of 1: L-aspartate oxidase (EC 1.4.3.16). Genes: nadB (RAMLITH_15480, A0A7X6I7E3)
  L-aspartate + O2 = iminosuccinate + H2O2 [RHEA:25876]

Sub-pathway: quinolinate from L-kynurenine
Step 2 of 3: kynureninase (EC 3.7.1.3). Genes: kynU (RAMLITH_16310, A0A7X6DHS3)
  3-hydroxy-L-kynurenine + H2O = 3-hydroxyanthranilate + L-alanine + H(+) [RHEA:25143]
  L-kynurenine + H2O = anthranilate + L-alanine + H(+) [RHEA:16813]

Sub-pathway: quinolinate from iminoaspartate
Step 1 of 1: quinolinate synthase (EC 2.5.1.72). Genes: nadA (RAMLITH_15490, A0A7X6DHF2)
  iminosuccinate + dihydroxyacetone phosphate = quinolinate + phosphate + 2 H2O + H(+) [RHEA:25888]

Sub-pathway: nicotinate D-ribonucleotide from quinolinate
Step 1 of 1: nicotinate-nucleotide diphosphorylase (carboxylating) (EC 2.4.2.19). Genes: RAMLITH_15495 (A0A7X6DHF4)
  nicotinate beta-D-ribonucleotide + CO2 + diphosphate = quinolinate + 5-phospho-alpha-D-ribose 1-diphosphate + 2 H(+) [RHEA:12733]

Sub-pathway: deamido-NAD(+) from nicotinate D-ribonucleotide
Step 1 of 1: nicotinate-nucleotide adenylyltransferase (EC 2.7.7.18). Genes: nadD (RAMLITH_02435, A0A7X6DCJ3)
  nicotinate beta-D-ribonucleotide + ATP + H(+) = deamido-NAD(+) + diphosphate [RHEA:22860]

Sub-pathway: NAD(+) from deamido-NAD(+) (L-Gln route)
Step 1 of 1: NAD(+) synthase (glutamine-hydrolyzing) (EC 6.3.5.1). Genes: nadE (RAMLITH_03435, A0A7X6DD71)
  deamido-NAD(+) + L-glutamine + ATP + H2O = L-glutamate + AMP + diphosphate + NAD(+) + H(+) [RHEA:24384]

Pathway: NAD(+) biosynthesis (cofactor biosynthesis) in Ramlibacter lithotrophicus.
